Lipopolysaccharide Biosynthesis III (SMP0478449)

Organism: Parabacteroides johnsonii DSM 18315
Category: Metabolite Pathway / Metabolic
Propagated by homology from SMP0002071

Description:
E. coli lipid A is synthesized on the cytoplasmic surface of the inner membrane. The pathway can start from the fructose 6-phosphate that is either produced in the glycolysis and pyruvate dehydrogenase or be obtained from the interaction with D-fructose interacting with a mannose PTS permease. Fructose 6-phosphate interacts with L-glutamine through a D-fructose-6-phosphate aminotransferase resulting into a L-glutamic acid and a glucosamine 6-phosphate. The latter compound is isomerized through a phosphoglucosamine mutase resulting a glucosamine 1-phosphate. This compound is acetylated, interacting with acetyl-CoA through a bifunctional protein glmU resulting in a Coenzyme A, hydrogen ion and N-acetyl-glucosamine 1-phosphate. This compound interact with UTP and hydrogen ion through the bifunctional protein glmU resulting in a pyrophosphate and a UDP-N-acetylglucosamine. This compound interacts with (3R)-3-hydroxymyristoyl-[acp] through an UDP-N-acetylglucosamine acyltransferase resulting in a holo-[acp] and a UDP-3-O[(3R)-3-hydroxymyristoyl]-N-acetyl-alpha-D-glucosamine. This compound interacts with water through UDP-3-O-acyl-N-acetylglucosamine deacetylase resulting in an acetic acid and UDP-3-O-(3-hydroxymyristoyl)-α-D-glucosamine. The latter compound interacts with (3R)-3-hydroxymyristoyl-[acp] through UDP-3-O-(R-3-hydroxymyristoyl)-glucosamine N-acyltransferase releasing a hydrogen ion, a holo-acp and UDP-2-N,3-O-bis[(3R)-3-hydroxytetradecanoyl]-α-D-glucosamine. The latter compound is hydrolase by interacting with water and a UDP-2,3-diacylglucosamine hydrolase resulting in UMP, hydrogen ion and 2,3-bis[(3R)-3-hydroxymyristoyl]-α-D-glucosaminyl 1-phosphate. This last compound then interacts with a UDP-2-N,3-O-bis[(3R)-3-hydroxytetradecanoyl]-α-D-glucosamine through a lipid A disaccharide synthase resulting in a release of UDP, hydrogen ion and a lipid A disaccharide. The lipid A disaccharide is phosphorylated by an ATP mediated tetraacyldisaccharide 4'-kinase resulting in the release of hydrogen ion and lipid IVA. A D-ribulose 5-phosphate is isomerized with D-arabinose 5-phosphate isomerase 2 to result in a D-arabinose 5-phosphate. This compounds interacts with water and phosphoenolpyruvic acid through a 3-deoxy-D-manno-octulosonate 8-phosphate synthase resulting in the release of phosphate and 3-deoxy-D-manno-octulosonate 8-phosphate. This compound interacts with water through a 3-deoxy-D-manno-octulosonate 8-phosphate phosphatase thus releasing a phosphate and a 3-deoxy-D-manno-octulosonate. The latter compound interacts with CTP through a 3-deoxy-D-manno-octulosonate cytidylyltransferase resulting in a pyrophosphate and CMP-3-deoxy-α-D-manno-octulosonate. CMP-3-deoxy-α-D-manno-octulosonate and lipid IVA interact with each other through a KDO transferase resulting in CMP, hydrogen ion and alpha-Kdo-(2-->6)-lipid IVA. The latter compound reacts with CMP-3-deoxy-α-D-manno-octulosonate through a KDO transferase resulting in a CMP, hydrogen ion, and a a-Kdo-(2->4)-a-Kdo-(2->6)-lipid IVA. The latter compound can either react with a palmitoleoyl-acp through a palmitoleoyl acyltransferase resulting in the release of a holo-acyl carriere protein and a Kdo2-palmitoleoyl-lipid IVa which in turn reacts with a myristoyl-acp through a myristoyl-acp dependent acyltransferase resulting in a release of a holo-acp and a Kdo2-lipid A, cold adapted, or it can interact with a dodecanoyl-[acp] lauroyl acyltransferase resulting in a holo-[acp] and a (KDO)2-(lauroyl)-lipid IVA. The latter compound reacts with a myristoyl-[acp] through a myristoyl-acyl carrier protein (ACP)-dependent acyltransferase resulting in a holo-[acp], (KDO)2-lipid A. The latter compound reacts with ADP-L-glycero-beta-D-manno-heptose through ADP-heptose:LPS heptosyltransferase I resulting hydrogen ion, ADP, heptosyl-KDO2-lipid A. The latter compound interacts with ADP-L-glycero-beta-D-manno-heptose through ADP-heptose:LPS heptosyltransferase II resulting in ADP, hydrogen ion and (heptosyl)2-Kdo2-lipid A. The latter compound UDP-glucose interacts with (heptosyl)2-Kdo2-lipid A resulting in UDP, hydrogen ion and glucosyl-(heptosyl)2-Kdo2-lipid A. Glucosyl-(heptosyl)2-Kdo2-lipid A (Escherichia coli) is phosphorylated through an ATP-mediated lipopolysaccharide core heptose (I) kinase resulting in ADP, hydrogen ion and glucosyl-(heptosyl)2-Kdo2-lipid A-phosphate. The latter compound interacts with ADP-L-glycero-beta-D-manno-heptose through a lipopolysaccharide core heptosyl transferase III resulting in ADP, hydrogen ion, and glucosyl-(heptosyl)3-Kdo2-lipid A-phosphate. The latter compound is phosphorylated through an ATP-driven lipopolysaccharide core heptose (II) kinase resulting in ADP, hydrogen ion and glucosyl-(heptosyl)3-Kdo2-lipid A-bisphosphate. The latter compound interacts with UDP-alpha-D-galactose through a UDP-D-galactose:(glucosyl)lipopolysaccharide-1,6-D-galactosyltransferase resulting in a UDP, a hydrogen ion and a galactosyl-glucosyl-(heptosyl)3-Kdo2-lipid A-bisphosphate. The latter compound interacts with UDP-glucose through a (glucosyl)LPS α-1,3-glucosyltransferase resulting in a hydrogen ion, a UDP and galactosyl-(glucosyl)2-(heptosyl)3-Kdo2-lipid A-bisphosphate. This compound then interacts with UDP-glucose through a UDP-glucose:(glucosyl)LPS α-1,2-glucosyltransferase resulting in UDP, a hydrogen ion and galactosyl-(glucosyl)3-(heptosyl)3-Kdo2-lipid A-bisphosphate. This compound then interacts with ADP-L-glycero-beta-D-manno-heptose through a lipopolysaccharide core biosynthesis; heptosyl transferase IV; probably hexose transferase resulting in a Lipid A-core. A lipid A-core is then exported into the periplasmic space by a lipopolysaccharide ABC transporter. The lipid A-core is then flipped to the outer surface of the inner membrane by the ATP-binding cassette (ABC) transporter, MsbA. An additional integral membrane protein, YhjD, has recently been implicated in LPS export across the IM. The smallest LPS derivative that supports viability in E. coli is lipid IVA. However, it requires mutations in either MsbA or YhjD, to suppress the normally lethal consequence of an incomplete lipid A . Recent studies with deletion mutants implicate the periplasmic protein LptA, the cytosolic protein LptB, and the IM proteins LptC, LptF, and LptG in the subsequent transport of nascent LPS to the outer membrane (OM), where the LptD/LptE complex flips LPS to the outer surface.

Reactions among these elements:
1. 3-deoxy-D-manno-octulosonate 8-phosphate 	 + Water => Phosphate + 3-deoxy-D-manno-octulosonate; enzyme: 3-deoxy-D-manno-octulosonate 8-phosphate phosphatase
2. lipid A disaccharide 	 + Adenosine triphosphate => Adenosine diphosphate + Hydrogen Ion + lipid IVA; enzyme: tetraacyldisaccharide 4'-kinase

Proteins:
Lipid-A-disaccharide synthase; Tetraacyldisaccharide 4'-kinase; 3-deoxy-8-phosphooctulonate synthase; 3-deoxy-D-manno-octulosonate 8-phosphate phosphatase; 3-deoxy-D-manno-octulosonic acid transferase; Uncharacterized protein; UDP-3-O-acylglucosamine N-acyltransferase; Lipid A biosynthesis (KDO)2-(lauroyl)-lipid IVA acyltransferase; O-acyltransferase; 3-deoxy-manno-octulosonate cytidylyltransferase; Pyruvate dehydrogenase

Genes in the diagram:
PRABACTJOHN_00517, waaA, PRABACTJOHN_00782, PRABACTJOHN_04427, PRABACTJOHN_02430, PRABACTJOHN_03859, PRABACTJOHN_03884

Compounds and other labels in the diagram:
(3R)-3-hydroxymyristoyl-[acp] ; (heptosyl)2-Kdo2-lipid A; (KDO)2-(lauroyl)-lipid IVA; (KDO)2-lipid A; 2,3-bis[(3R)-3-hydroxymyristoyl]-α-D-glucosaminyl 1-phosphate; 3-deoxy-D-manno-octulosonate; 3-deoxy-D-manno-octulosonate 8-phosphate 	; a-Kdo-(2->4)-a-Kdo-(2->6)-lipid IVA; Acetic acid; Acetyl-CoA; Adenosine diphosphate; Adenosine triphosphate; ADP-L-glycero-β-D-manno-heptose; a holo-[acyl-carrier protein]; a palmitoleoyl-[acp] ; CMP-3-deoxy-α-D-manno-octulosonate 	; Coenzyme A; Cytidine monophosphate; Cytidine triphosphate; D-Arabinose 5-phosphate; D-Fructose; D-Ribulose 5-phosphate; dodecanoyl-[acp] ; Fructose 6-phosphate; galactosyl-(glucosyl)2-(heptosyl)3-Kdo2-lipid A-bisphosphate 	; galactosyl-(glucosyl)3-(heptosyl)3-Kdo2-lipid A-bisphosphate 	; galactosyl-glucosyl-(heptosyl)3-Kdo2-lipid A-bisphosphate 	; Glucosamine-1P; Glucosamine 6-phosphate; glucosyl-(heptosyl)2-Kdo2-lipid A; glucosyl-(heptosyl)2-Kdo2-lipid A-phosphate; glucosyl-(heptosyl)3-Kdo2-lipid A-bisphosphate 	; glucosyl-(heptosyl)3-Kdo2-lipid A-phosphate; heptosyl-Kdo2-lipid A; Hydrogen Ion; KDO2-(palmitoleoyl)-lipid IVA; KDO2-lipid A, cold adapted; L-Glutamic acid; L-Glutamine;  lipid A-core; lipid A disaccharide 	; lipid IVA;  myristoyl-[acp]; N-Acetyl-glucosamine 1-phosphate; Phosphate; Phosphoenolpyruvic acid; Protein; Pyrophosphate; UDP-2-N,3-O-bis[(3R)-3-hydroxytetradecanoyl]-α-D-glucosamine; UDP-3-O-(3-hydroxymyristoyl)-α-D-glucosamine; UDP-3-O-[(3R)-3-hydroxymyristoyl]-N-acetyl-α-D-glucosamine; UDP-α-D-galactose; Uridine 5'-monophosphate; Uridine diphosphate-N-acetylglucosamine; Uridine diphosphate glucose; Uridine triphosphate; Water; α-Kdo-(2→6)-lipid IVA